480035.4 (emmamglass/ProbioticsAndWomensHealth): Valine, leucine and isoleucine degradation
Organism: Nocardia wallacei
21 reactions and 110 genes.
The model file names no subsystems; reactions are grouped by the subsystem or pathway that their identifiers have in BiGG, VMH, KEGG or MetaCyc, so a group may be only a fragment of its pathway.
The model names genes by KEGG entries, such as nsr:NS506_03246. These are probably homologs, not this organism's own genes.

1. Valine Transaminase, EC 2.6.1.42, 2.6.1.6
   2-Oxoglutarate + L-Valine <=> 3-Methyl-2-oxobutanoate + L-Glutamate  (cytosol)
   Genes: nsr:NS506_03246 or rcr:NCTC10994_00334

2. Isoleucine Transaminase, EC 2.6.1.42
   L-Isoleucine + 2-Oxoglutarate <=> 3MOP + L-Glutamate  (cytosol)
   Genes: nsr:NS506_03246 or rcr:NCTC10994_00334

3. BRANCHED-CHAINAMINOTRANSFERLEU-RXN, EC 2.6.1.42, 2.6.1.6, 2.6.1.67
   L-Leucine + 2-Oxoglutarate <=> 4MOP + L-Glutamate  (cytosol)
   Genes: nsr:NS506_03246 or rcr:NCTC10994_00334

4. 3-methyl-2-oxobutanoate dehydrogenase, 4-Methyl-2-oxopentanoate transforming, EC 1.2.4.4
   TPP + H+ + 4MOP <=> 3-Methyl-1-hydroxybutyl-TPP + CO2  (cytosol)
   Genes: stq:Spith_2022 or ntp:CRH09_22195 or sta:STHERM_c19760 or phm:PSMK_10410

5. 3-methyl-2-oxobutanoate dehydrogenase, 3-Methyl-2-oxopentanoate transforming, EC 1.2.4.4
   TPP + H+ + 3MOP <=> 2-Methyl-1-hydroxybutyl-TPP + CO2  (cytosol)
   Genes: stq:Spith_2022 or ntp:CRH09_22195 or sta:STHERM_c19760 or phm:PSMK_10410

6. 3-methyl-2-oxobutanoate dehydrogenase, EC 1.2.4.4
   TPP + H+ + 3-Methyl-2-oxobutanoate <=> CO2 + 2-Methyl-1-hydroxypropyl-TPP  (cytosol)
   Genes: stq:Spith_2022 or ntp:CRH09_22195 or sta:STHERM_c19760 or phm:PSMK_10410

7. 3-methyl-2-oxobutanoate dehydrogenase, 2-Methyl-1-hydroxypropyl-ThPP transforming, EC 1.2.4.4
   2-Methyl-1-hydroxypropyl-TPP + Lipoamide <=> TPP + S-(2-Methylpropionyl)-dihydrolipoamide  (cytosol)
   Genes: stq:Spith_2022 or ntp:CRH09_22195 or sta:STHERM_c19760 or phm:PSMK_10410

8. Isovaleryl-Coa Dehydrogenase, EC 1.3.8.4, 1.3.99.10, 1.3.99.3
   Isovaleryl-CoA + FAD <=> Dimethylacryloyl-CoA + FADH2  (cytosol)
   Genes: gom:D7316_00799 or mhas:MHAS_03063 or aol:S58_21410 or ntp:CRH09_03035 or fre:Franean1_4497 or nno:NONO_c31630 or bic:LMTR13_05485 or rpa:RPA4798 or mmae:MMARE11_37890 or actw:F7P10_09485 or mjl:Mjls_3747 or now:GBF35_39890 or nno:NONO_c43110 or eke:EK0264_09235 or ntp:CRH09_16645 or nno:NONO_c43060 or boz:DBV39_08730 or psee:FRP1_20730 or mit:OCO_13750 or ntp:CRH09_21240 or psey:GU243_03785 or rca:Rcas_1889 or bxe:Bxe_C0702 or ntp:CRH09_37700 or blas:BSY18_1765 or led:BBK82_07195 or rpa:RPA4799 or rpe:RPE_3823 or rpa:RPA1710 or rha:RHA1_ro10306 or ntp:CRH09_31655 or rpa:RPA1709

9. Enoyl-Coa Hydratase, 3-Hydroxyisovaleryl-Coa Forming, EC 4.2.1.17
   H2O + Dimethylacryloyl-CoA <=> 3-Hydroxyisovaleryl-CoA  (cytosol)
   Genes: ntp:CRH09_24410 or nno:NONO_c05250 or ntp:CRH09_35660 or nod:FOH10_29315 or sphr:BSY17_3460 or nsl:BOX37_18470 or ntp:CRH09_06825 or ntp:CRH09_37680 or mmi:MMAR_4758 or ntp:CRH09_03380 or nno:NONO_c03500 or rcr:NCTC10994_00943 or nno:NONO_c62120 or nno:NONO_c07390 or nno:NONO_c08320 or ntp:CRH09_02190 or mcht:MCHIJ_42380 or ntp:CRH09_28830 or nsl:BOX37_18305 or msal:DSM43276_00699 or dex:HWD60_13890 or noz:DMB37_23085 or nsr:NS506_07230 or sdf:ACG33_12435

10. Beta-Methylcrotonyl-Coa Carboxylase, EC 6.4.1.4
   ATP + H2CO3 + Dimethylacryloyl-CoA => 3-Methylglutaconyl-CoA + ADP + Phosphate + H+  (cytosol)
   Genes: pbf:CFX0092_A2467 or ntp:CRH09_36285

11. Methylglutaconyl-Coa Hydratase, EC 4.2.1.18
   HMG-CoA <=> H2O + 3-Methylglutaconyl-CoA  (cytosol)
   Genes: roy:G3A56_19210

12. 3-Hydroxy-2-methylpropanoate:NAD+ oxidoreductase, EC 1.1.1.31, 1.1.1.35
   (2R)-3-hydroxy-2-methylpropanoate + NAD <=> (2S)-2-methyl-3-oxopropanoate + NADH + H+  (cytosol)
   Genes: mvi:X808_180 or cyt:cce_2482 or mnv:MNVI_09630 or sro:Sros_6151 or nfa:NFA_46610 or nod:FOH10_24390 or ncy:NOCYR_2966 or blut:EW640_11700 or tbh:Tbon_02565 or nen:NCHU2750_39990 or slau:SLA_6496 or ntp:CRH09_02190 or agg:C1N71_08175

13. Methylmalonate-Semialdehyde Dehydrogenase (Acylating), EC 1.2.1.27
   NAD + CoA + (2S)-2-methyl-3-oxopropanoate <=> NADH + CO2 + Propionyl-CoA  (cytosol)
   Genes: ntp:CRH09_26100

14. Propionyl-Coa Carboxylase, EC 6.4.1.3
   H2CO3 + ATP + Propionyl-CoA => D-methylmalonyl-CoA + ADP + Phosphate + H+  (cytosol)
   Genes: cpeg:CPELA_00985 or nno:NONO_c11450 or cdh:CDB402_2049 or ntp:CRH09_37690 or ntp:CRH09_11625 or ntp:CRH09_06545 or ntp:CRH09_36280

15. Methylmalonyl-Coa Epimerase, EC 5.1.99.1
   L-methylmalonyl-CoA <=> D-methylmalonyl-CoA  (cytosol)
   Genes: cwo:Cwoe_5865 or exm:U719_02820 or bif:N288_24405 or nno:NONO_c12700 or erz:ER308_05845

16. Acetyl-Coa C-Acyltransferase, EC 2.3.1.16, 2.3.1.9
   CoA + 2-Methylacetoacetyl-CoA <=> Acetyl-CoA + Propionyl-CoA  (cytosol)
   Genes: ntp:CRH09_32550 or nno:NONO_c13420 or nno:NONO_c43390 or ntp:CRH09_38785 or nad:NCTC11293_01770 or rcr:NCTC10994_03027

17. (S)-3-Hydroxyisobutyryl-CoA hydro-lyase, EC 4.2.1.17
   Methacrylyl-CoA + H2O <=> (S)-3-Hydroxyisobutyryl-CoA  (cytosol)
   Genes: ntp:CRH09_24410 or nno:NONO_c05250 or ntp:CRH09_35660 or nod:FOH10_29315 or sphr:BSY17_3460 or nsl:BOX37_18470 or ntp:CRH09_06825 or ntp:CRH09_37680 or mmi:MMAR_4758 or ntp:CRH09_03380 or nno:NONO_c03500 or rcr:NCTC10994_00943 or nno:NONO_c62120 or nno:NONO_c07390 or nno:NONO_c08320 or ntp:CRH09_02190 or mcht:MCHIJ_42380 or ntp:CRH09_28830 or nsl:BOX37_18305 or msal:DSM43276_00699 or dex:HWD60_13890 or noz:DMB37_23085 or nsr:NS506_07230 or sdf:ACG33_12435

18. Unsaturated Acyl-Coa Hydratase, EC 4.2.1.17
   2-methyl-3-hydroxy-butyryl-CoA <=> Tiglyl-CoA + H2O  (cytosol)
   Genes: ntp:CRH09_24410 or nno:NONO_c05250 or ntp:CRH09_35660 or nod:FOH10_29315 or sphr:BSY17_3460 or nsl:BOX37_18470 or ntp:CRH09_06825 or ntp:CRH09_37680 or mmi:MMAR_4758 or ntp:CRH09_03380 or nno:NONO_c03500 or rcr:NCTC10994_00943 or nno:NONO_c62120 or nno:NONO_c07390 or nno:NONO_c08320 or ntp:CRH09_02190 or mcht:MCHIJ_42380 or ntp:CRH09_28830 or nsl:BOX37_18305 or msal:DSM43276_00699 or dex:HWD60_13890 or noz:DMB37_23085 or nsr:NS506_07230 or sdf:ACG33_12435

19. (R)-Methylmalonyl-Coa Coa-Carbonylmutase, EC 5.4.99.2
   L-methylmalonyl-CoA <=> Succinyl-CoA  (cytosol)
   Genes: mmc:Mmcs_3825 or nno:NONO_c41050 or mcb:Mycch_3705 or lis:LIL_20263 or nno:NONO_c41040 or pfla:Pflav_041560

20. (2S,3S)-3-hydroxy-2-methylbutanoyl-CoA:NAD+ oxidoreductase, EC 1.1.1.178, 1.1.1.35
   NAD + 2-methyl-3-hydroxy-butyryl-CoA <=> 2-Methylacetoacetyl-CoA + NADH + H+  (cytosol)
   Genes: bhk:B4U37_08440 or nod:FOH10_24390 or sale:EPH95_16455 or ntp:CRH09_02190

21. (S)-Methylmalonate semialdehyde:NAD+ oxidoreductase, EC 1.2.1.3
   H2O + NAD + 3-Oxo-2-methylpropanoate <=> Methylmalonate + NADH + 2 H+  (cytosol)
   Genes: nno:NONO_c42850 or ntp:CRH09_06500 or nsl:BOX37_18225 or nno:NONO_c20240 or reu:Reut_A1842 or mgo:AFA91_08340

Genes: nsr:NS506_03246, rcr:NCTC10994_00334, gom:D7316_00799, mhas:MHAS_03063, aol:S58_21410, ntp:CRH09_03035, fre:Franean1_4497, nno:NONO_c31630, bic:LMTR13_05485, rpa:RPA4798, mmae:MMARE11_37890, actw:F7P10_09485, mjl:Mjls_3747, now:GBF35_39890, nno:NONO_c43110, eke:EK0264_09235, ntp:CRH09_16645, nno:NONO_c43060, boz:DBV39_08730, psee:FRP1_20730, mit:OCO_13750, ntp:CRH09_21240, psey:GU243_03785, rca:Rcas_1889, bxe:Bxe_C0702, ntp:CRH09_37700, blas:BSY18_1765, led:BBK82_07195, rpa:RPA4799, rpe:RPE_3823, rpa:RPA1710, rha:RHA1_ro10306, ntp:CRH09_31655, rpa:RPA1709, mvi:X808_180, cyt:cce_2482, mnv:MNVI_09630, sro:Sros_6151, nfa:NFA_46610, nod:FOH10_24390, ncy:NOCYR_2966, blut:EW640_11700, tbh:Tbon_02565, nen:NCHU2750_39990, slau:SLA_6496, ntp:CRH09_02190, agg:C1N71_08175, ntp:CRH09_24410, nno:NONO_c05250, ntp:CRH09_35660, nod:FOH10_29315, sphr:BSY17_3460, nsl:BOX37_18470, ntp:CRH09_06825, ntp:CRH09_37680, mmi:MMAR_4758, ntp:CRH09_03380, nno:NONO_c03500, rcr:NCTC10994_00943, nno:NONO_c62120, nno:NONO_c07390, nno:NONO_c08320, mcht:MCHIJ_42380, ntp:CRH09_28830, nsl:BOX37_18305, msal:DSM43276_00699, dex:HWD60_13890, noz:DMB37_23085, nsr:NS506_07230, sdf:ACG33_12435, cpeg:CPELA_00985, nno:NONO_c11450, cdh:CDB402_2049, ntp:CRH09_37690, ntp:CRH09_11625, ntp:CRH09_06545, ntp:CRH09_36280, mmc:Mmcs_3825, nno:NONO_c41050, mcb:Mycch_3705, lis:LIL_20263, nno:NONO_c41040, pfla:Pflav_041560, ntp:CRH09_26100, bhk:B4U37_08440, sale:EPH95_16455, stq:Spith_2022, ntp:CRH09_22195, sta:STHERM_c19760, phm:PSMK_10410, nno:NONO_c42850, ntp:CRH09_06500, nsl:BOX37_18225, nno:NONO_c20240, reu:Reut_A1842, mgo:AFA91_08340, cwo:Cwoe_5865, exm:U719_02820, bif:N288_24405, nno:NONO_c12700, erz:ER308_05845, pbf:CFX0092_A2467, ntp:CRH09_36285, ntp:CRH09_32550, nno:NONO_c13420, nno:NONO_c43390, ntp:CRH09_38785, nad:NCTC11293_01770, rcr:NCTC10994_03027, roy:G3A56_19210